# One carbon pool by folate - Lawsonia intracellularis N343
KEGG pathway lir00670
Organism: Lawsonia intracellularis N343 (Prokaryotes > Bacteria > Thermodesulfobacteriota > Lawsonia)
The steps and any description are KEGG's general ones. This genome's genes are matched to them by orthology.
Class: Metabolism > Metabolism of cofactors and vitamins

[C1-unit interconversion, prokaryotes (module M00140, complete in this genome)]
1. Tetrahydrofolate <=> 5,10-Methylenetetrahydrofolate. 5,10-Methylenetetrahydrofolate + Glycine + H2O <=> Tetrahydrofolate + L-Serine (R00945, EC 2.1.2.1). Catalysed by glycine hydroxymethyltransferase: glyA (LAW_00159).
2. 5,10-Methylenetetrahydrofolate <=> 5,10-Methenyltetrahydrofolate. 5,10-Methylenetetrahydrofolate + NADP+ <=> 5,10-Methenyltetrahydrofolate + NADPH (R01220, EC 1.5.1.5). Catalysed by methylenetetrahydrofolate dehydrogenase (NADP+) / methenyltetrahydrofolate cyclohydrolase: LAW_00904.
3. 5,10-Methenyltetrahydrofolate <=> 10-Formyltetrahydrofolate. 5,10-Methenyltetrahydrofolate + H2O <=> 10-Formyltetrahydrofolate + H+ (R01655, EC 3.5.4.9). Catalysed by methylenetetrahydrofolate dehydrogenase (NADP+) / methenyltetrahydrofolate cyclohydrolase: LAW_00904.
4. 10-Formyltetrahydrofolate <=> Tetrahydrofolate. Tetrahydrofolate + Formate + ATP <=> ADP + Orthophosphate + 10-Formyltetrahydrofolate (R00943, EC 6.3.4.3). Catalysed by formate--tetrahydrofolate ligase: fhs (LAW_00903).

[Methionine degradation (module M00035, partly present)]
1. L-Methionine => S-Adenosyl-L-methionine. Orthophosphate + Diphosphate + S-Adenosyl-L-methionine <=> ATP + L-Methionine + H2O (R00177, EC 2.5.1.6). Catalysed by S-adenosylmethionine synthetase: metK (LAW_00752).
2. S-Adenosyl-L-methionine => S-Adenosyl-L-homocysteine. S-Adenosyl-L-methionine + DNA cytosine <=> S-Adenosyl-L-homocysteine + 5-Methylcytosine in DNA (R04858, EC 2.1.1.37). Catalysed by DNA (cytosine-5)-methyltransferase 1: LAW_00404.
3. S-Adenosyl-L-homocysteine => L-Homocysteine. S-Adenosyl-L-homocysteine + H2O <=> Adenosine + L-Homocysteine (R00192, EC 3.13.2.1). Catalysed by adenosylhomocysteinase: ahcY (LAW_00694).
4. L-Serine + L-Homocysteine => L-Cystathionine. Reaction R01290. No gene is listed for this step.

[Further reactions]
* 5,10-Methylenetetrahydrofolate <=> Tetrahydrofolate. 5,10-Methylenetetrahydrofolate + dUMP + NADPH + H+ <=> Tetrahydrofolate + dTMP + NADP+ (R06613, EC 2.1.1.148). Catalysed by thymidylate synthase (FAD): thyX (LAW_01225).
* Folinic acid => 5,10-Methenyltetrahydrofolate. ATP + Folinic acid + H+ <=> ADP + Orthophosphate + 5,10-Methenyltetrahydrofolate (R02301, EC 6.3.3.2). Catalysed by 5-formyltetrahydrofolate cyclo-ligase: LAW_00796.
* 5,10-Methenyltetrahydrofolate => Tetrahydrofolate. 5'-Phosphoribosylglycinamide + 5,10-Methenyltetrahydrofolate + H2O <=> 5'-Phosphoribosyl-N-formylglycinamide + Tetrahydrofolate (R04326, EC 2.1.2.2). Catalysed by phosphoribosylglycinamide formyltransferase 1: purN (LAW_00117).
* 10-Formyltetrahydrofolate <=> Tetrahydrofolate. 10-Formyltetrahydrofolate + 5'-Phosphoribosylglycinamide <=> Tetrahydrofolate + 5'-Phosphoribosyl-N-formylglycinamide (R04325, EC 2.1.2.2). Catalysed by phosphoribosylglycinamide formyltransferase 1: purN.
* 10-Formyltetrahydrofolate <=> Tetrahydrofolate. 10-Formyltetrahydrofolate + 1-(5'-Phosphoribosyl)-5-amino-4-imidazolecarboxamide <=> Tetrahydrofolate + 1-(5'-Phosphoribosyl)-5-formamido-4-imidazolecarboxamide (R04560, EC 2.1.2.3). Catalysed by phosphoribosylaminoimidazolecarboxamide formyltransferase / IMP cyclohydrolase: LAW_00203.

[Modules complete in this genome]
* C1-unit interconversion, prokaryotes (M00140)
